A KEGG organism pathway
Organism: Streptomyces anulatus (Prokaryotes > Bacteria > Actinomycetota > Streptomyces)
Derived from the reference map by orthology, which does not show that the pathway is active here.
Only part of this genome's gene assignments is listed here.

[Reactions]
- 3-Hydroxy-3-(4-methylpent-3-en-1-yl)glutaryl-CoA => 7-Methyl-3-oxo-6-octenoyl-CoA. 3-Hydroxy-3-(4-methylpent-3-en-1-yl)glutaryl-CoA <=> 7-Methyl-3-oxo-6-octenoyl-CoA + Acetate (R08090, EC 4.1.3.4). Catalysed by hydroxymethylglutaryl-CoA lyase: KZO11_11920.
- 7-Methyl-3-oxo-6-octenoyl-CoA => 5-Methylhex-4-enoyl-CoA. 7-Methyl-3-oxo-6-octenoyl-CoA + CoA <=> 5-Methylhex-4-enoyl-CoA + Acetyl-CoA (R08091, EC 2.3.1.16). Catalysed by acetyl-CoA acyltransferase: KZO11_07605, KZO11_09105, KZO11_09295, KZO11_29930.
- (2E)-5-Methylhexa-2,4-dienoyl-CoA => 3-Hydroxy-5-methylhex-4-enoyl-CoA. (2E)-5-Methylhexa-2,4-dienoyl-CoA + H2O <=> 3-Hydroxy-5-methylhex-4-enoyl-CoA (R08093, EC 4.2.1.17). Catalysed by enoyl-CoA hydratase: KZO11_26610; 3-hydroxyacyl-CoA dehydrogenase / enoyl-CoA hydratase / 3-hydroxybutyryl-CoA epimerase: KZO11_32720.
- 3-Hydroxy-5-methylhex-4-enoyl-CoA => 5-Methyl-3-oxo-4-hexenoyl-CoA. 3-Hydroxy-5-methylhex-4-enoyl-CoA + NAD+ <=> 5-Methyl-3-oxo-4-hexenoyl-CoA + NADH + H+ (R08094, EC 1.1.1.35). Catalysed by 3-hydroxyacyl-CoA dehydrogenase / enoyl-CoA hydratase / 3-hydroxybutyryl-CoA epimerase: KZO11_32720.
- 5-Methyl-3-oxo-4-hexenoyl-CoA => 3-Methylcrotonyl-CoA. 5-Methyl-3-oxo-4-hexenoyl-CoA + CoA <=> 3-Methylcrotonyl-CoA + Acetyl-CoA (R08095, EC 2.3.1.16). Catalysed by acetyl-CoA acyltransferase: KZO11_07605, KZO11_09105, KZO11_09295, KZO11_29930.
- cis-2-Methyl-5-isopropylhexa-2,5-dienoyl-CoA => 3-Hydroxy-2,6-dimethyl-5-methylene-heptanoyl-CoA. cis-2-Methyl-5-isopropylhexa-2,5-dienoyl-CoA + H2O <=> 3-Hydroxy-2,6-dimethyl-5-methylene-heptanoyl-CoA (R06411, EC 4.2.1.17). Catalysed by enoyl-CoA hydratase: KZO11_26610; 3-hydroxyacyl-CoA dehydrogenase / enoyl-CoA hydratase / 3-hydroxybutyryl-CoA epimerase: KZO11_32720.
- trans-2-Methyl-5-isopropylhexa-2,5-dienoyl-CoA => 3-Hydroxy-2,6-dimethyl-5-methylene-heptanoyl-CoA. trans-2-Methyl-5-isopropylhexa-2,5-dienoyl-CoA + H2O <=> 3-Hydroxy-2,6-dimethyl-5-methylene-heptanoyl-CoA (R06412, EC 4.2.1.17). Catalysed by enoyl-CoA hydratase: KZO11_26610; 3-hydroxyacyl-CoA dehydrogenase / enoyl-CoA hydratase / 3-hydroxybutyryl-CoA epimerase: KZO11_32720.

This pathway is Pinene, camphor and geraniol degradation - Streptomyces anulatus.
KEGG pathway sanl00907
Class: Metabolism > Metabolism of terpenoids and polyketides
